Organism: Allium sativum
Source: MapMan bin assignment (PLAZA 5.0)

Genes assigned to this bin (2):
- Asa6G02036
- Asa6G03575

MapMan bin: Protein modification > phosphorylation > TKL protein kinase superfamily > RLCK-IX receptor-like protein kinase families > receptor-like protein kinase (RLCK-IXa)
Identifier: 18.4.1.39.1
Parent bin: Protein modification > phosphorylation > TKL protein kinase superfamily > RLCK-IX receptor-like protein kinase families
